# D-Amino acid metabolism - Pyrococcus furiosus DSM 3638
KEGG pathway pfu00470
Organism: Pyrococcus furiosus DSM 3638 (Prokaryotes > Archaea > Methanobacteriota > Pyrococcus)
Projected from a reference pathway through KEGG orthologs, so not all of it need apply to this organism.
Class: Metabolism > Metabolism of other amino acids

Reactions
L-Aspartate <=> D-Aspartate (R00491, EC 5.1.1.13). Catalysed by aspartate racemase: PF0980.
D-Glutamine => D-Glutamate. D-Glutamine + H2O <=> D-Glutamate + Ammonia (R01579, EC 3.5.1.2). Catalysed by phosphoribosylformylglycinamidine synthase subunit PurQ / glutaminase: PF0198.
